MapMan bin: RNA processing > pre-mRNA splicing > U12-type-intron-specific minor spliceosome > U11/U12 small nuclear ribonucleoprotein particle (snRNP)
Species: Punica granatum
Database: MapMan bin assignment (PLAZA 5.0)
Identifier: 16.2.4.2
Parent bin: RNA processing > pre-mRNA splicing > U12-type-intron-specific minor spliceosome
Child terms with annotated genes: RNA processing > pre-mRNA splicing > U12-type-intron-specific minor spliceosome > U11/U12 small nuclear ribonucleoprotein particle (snRNP) > protein factor (U11/U12-20K) (1); RNA processing > pre-mRNA splicing > U12-type-intron-specific minor spliceosome > U11/U12 small nuclear ribonucleoprotein particle (snRNP) > protein factor (U11/U12-25K) (1); RNA processing > pre-mRNA splicing > U12-type-intron-specific minor spliceosome > U11/U12 small nuclear ribonucleoprotein particle (snRNP) > RNA chaperone (U11/U12-31K) (1); RNA processing > pre-mRNA splicing > U12-type-intron-specific minor spliceosome > U11/U12 small nuclear ribonucleoprotein particle (snRNP) > protein factor (U11/U12-65K) (1)

RNA processing > pre-mRNA splicing > U12-type-intron-specific minor spliceosome > U11/U12 small nuclear ribonucleoprotein particle (snRNP) > protein factor (U11/U12-20K) (1):
- PGR042G2181

RNA processing > pre-mRNA splicing > U12-type-intron-specific minor spliceosome > U11/U12 small nuclear ribonucleoprotein particle (snRNP) > protein factor (U11/U12-25K) (1):
- PGR031G2961

RNA processing > pre-mRNA splicing > U12-type-intron-specific minor spliceosome > U11/U12 small nuclear ribonucleoprotein particle (snRNP) > RNA chaperone (U11/U12-31K) (1):
PGR142G1789

RNA processing > pre-mRNA splicing > U12-type-intron-specific minor spliceosome > U11/U12 small nuclear ribonucleoprotein particle (snRNP) > protein factor (U11/U12-65K) (1):
PGR042G1130
